# External stimuli response > drought

Organism: Arabidopsis thaliana
Source: MapMan bin assignment (MapMan store resource 532)

External stimuli response > drought > stomatal closure signalling (2):
SKB1, CaS

Identifier: 26.5
Parent bin: External stimuli response
Child terms with annotated genes: External stimuli response > drought > stomatal closure signalling (2)
